A KEGG organism pathway
Organism: Sorex araneus (European shrew) (Eukaryotes > Animals > Mammals > Eulipotyphla)
Genes are placed on KEGG's reference pathway by orthology. The organism may not use every step.

## Interactions and regulation (reference wiring, genes placed by orthology)
  BRAF activates MAP2K1/MAP2K2 by phosphorylation.
  MAP2K1/MAP2K2 activates MAPK3/MAPK1/101541587 [ERK] by phosphorylation.
  MAPK3/MAPK1/101541587 [ERK] induces expression of CCND1 and CDK4.
  EGF group (EGF, FGF1, FGF2, FGF10, FGF5, FGF22, FGF9, FGF17, FGF20, FGF6, FGF8, FGF18, FGF16, FGF7, FGF4, FGF3, FGF19, FGF21, FGF23, PDGFA, PDGFB, PDGFD, PDGFC, IGF1, HGF) activates EGFR group (EGFR, FGFR1, PDGFRA, IGF1R, PDGFRB, MET).
  EGFR group activates HRAS/KRAS/NRAS.
  HRAS/KRAS/NRAS activates BRAF/RAF1/ARAF and PIK3CB group (PIK3CB, PIK3CA, PIK3CD, PIK3R3, PIK3R1, PIK3R2).
  PIK3CB group activates AKT1/AKT2/AKT3 via Phosphatidylinositol-3,4,5-trisphosphate.
  AKT1/AKT2/AKT3 inhibits BAD.
  BRAF/RAF1/ARAF activates MAP2K1/MAP2K2 by phosphorylation.
  PTEN has lost its interaction with Phosphatidylinositol-3,4,5-trisphosphate.
  101551169 [CDKN2A] has lost its interaction with MDM2.
  MDM2 inhibits TP53.
  TP53 induces expression of CDKN1A.
  CDKN1A inhibits the complex of CDK4/CDK6 + CCND1.
  The complex of CDK4/CDK6 + CCND1 phosphorylates RB1.
  NRAS activates BRAF/RAF1/ARAF and PIK3CB group.
  101551169 [CDKN2A] has lost its interaction with the complex of CDK4/CDK6 + CCND1.
  TP53 has lost its interaction with CDKN1A, GADD45B/GADD45G/GADD45A, BAX, BAK1, DDB2 and POLK.
  E2F1/E2F2 dissociates from RB1.

## Genes
  FGF1 (101548050): fibroblast growth factor 1 isoform X1 [K18496]
  FGF2 (101555369): fibroblast growth factor 2 [K18497]
  FGF10 (101545481): fibroblast growth factor 10 [K04358]
  FGF5 (101552920): fibroblast growth factor 5 [K04358]
  FGF22 (101537046): fibroblast growth factor 22 [K04358]
  FGF9 (101546702): fibroblast growth factor 9 [K04358]
  FGF17 (101549380): fibroblast growth factor 17 isoform X1 [K04358]
  FGF20 (101552994): fibroblast growth factor 20 [K04358]
  FGF6 (101542138): fibroblast growth factor 6 [K04358]
  FGF8 (101540672): fibroblast growth factor 8 [K04358]
  FGF18 (101551840): fibroblast growth factor 18 [K04358]
  FGF16 (101550339): fibroblast growth factor 16 [K04358]
  FGF7 (101555290): fibroblast growth factor 7 [K04358]
  FGF4 (101558816): fibroblast growth factor 4 [K04358]
  FGF3 (101559085): fibroblast growth factor 3 [K04358]
  FGF19 (101558545): fibroblast growth factor 19 [K22603]
  FGF21 (101539900): fibroblast growth factor 21 [K22429]
  FGF23 (101538903): fibroblast growth factor 23 [K22428]
  HGF (101546946): hepatocyte growth factor isoform X1 [K05460]
  IGF1 (101554190): insulin-like growth factor I isoform X4 [K05459]
  PDGFA (101545086): platelet-derived growth factor subunit A [K04359]
  PDGFB (101547238): platelet-derived growth factor subunit B [K17386]
  PDGFD (101543883): platelet-derived growth factor D isoform X1 [K05450]
  PDGFC (101538791): platelet-derived growth factor C [K05450]
  EGF (101541792): pro-epidermal growth factor [K04357]
  FGFR1 (101544250): fibroblast growth factor receptor 1 isoform X4 [K04362; EC 2.7.10.1]
  MET (101552331): hepatocyte growth factor receptor isoform X1 [K05099; EC 2.7.10.1]
  IGF1R (101549049): insulin-like growth factor 1 receptor [K05087; EC 2.7.10.1]
  PDGFRA (101539850): platelet-derived growth factor receptor alpha [K04363; EC 2.7.10.1]
  PDGFRB (101540263): platelet-derived growth factor receptor beta [K05089; EC 2.7.10.1]
  EGFR (101552863): epidermal growth factor receptor [K04361; EC 2.7.10.1]
  HRAS (101546777): GTPase HRas [K02833]
  KRAS (101557531): GTPase KRas isoform X1 [K07827]
  NRAS (101559343): GTPase NRas [K07828]
  ARAF (101554406): serine/threonine-protein kinase A-Raf [K08845; EC 2.7.11.1]
  BRAF (101550676): serine/threonine-protein kinase B-raf [K04365; EC 2.7.11.1]
  RAF1 (101545329): RAF proto-oncogene serine/threonine-protein kinase isoform X1 [K04366; EC 2.7.11.1]
  MAP2K1 (101550720): dual specificity mitogen-activated protein kinase kinase 1 [K04368; EC 2.7.12.2]
  MAP2K2 (101555057): dual specificity mitogen-activated protein kinase kinase 2 [K04369; EC 2.7.12.2]
  MAPK3 (101559341): mitogen-activated protein kinase 3 isoform X1 [K04371; EC 2.7.11.24]
  101541587: mitogen-activated protein kinase 1-like [K04371; EC 2.7.11.24]
  MAPK1 (101545848): mitogen-activated protein kinase 1 isoform X1 [K04371; EC 2.7.11.24]
  CCND1 (101555422): G1/S-specific cyclin-D1 [K04503]
  CDK4 (101559274): cyclin-dependent kinase 4 [K02089; EC 2.7.11.22]
  PIK3CB (101542917): phosphatidylinositol 4,5-bisphosphate 3-kinase catalytic subunit beta isoform isoform X1 [K00922; EC 2.7.1.153]
  PIK3CA (101556597): phosphatidylinositol 4,5-bisphosphate 3-kinase catalytic subunit alpha isoform [K00922; EC 2.7.1.153]
  PIK3CD (101548304): phosphatidylinositol 4,5-bisphosphate 3-kinase catalytic subunit delta isoform [K00922; EC 2.7.1.153]
  PIK3R3 (101547106): phosphatidylinositol 3-kinase regulatory subunit gamma isoform X1 [K02649]
  PIK3R1 (101541868): phosphatidylinositol 3-kinase regulatory subunit alpha isoform X1 [K02649]
  PIK3R2 (101540938): phosphatidylinositol 3-kinase regulatory subunit beta [K02649]
  AKT1 (101543096): RAC-alpha serine/threonine-protein kinase isoform X1 [K04456; EC 2.7.11.1]
  AKT2 (101559009): RAC-beta serine/threonine-protein kinase isoform X2 [K04456; EC 2.7.11.1]
  AKT3 (101543371): RAC-gamma serine/threonine-protein kinase isoform X1 [K04456; EC 2.7.11.1]
  BAD (101549930): bcl2-associated agonist of cell death [K02158]
  PTEN (101558235): phosphatidylinositol 3,4,5-trisphosphate 3-phosphatase and dual-specificity protein phosphatase PTEN [K01110; EC 3.1.3.16, 3.1.3.48, 3.1.3.67]
  101551169: cyclin-dependent kinase inhibitor 2A [K06621]
  MDM2 (101546351): E3 ubiquitin-protein ligase Mdm2 isoform X1 [K06643; EC 2.3.2.27]
  TP53 (101558045): cellular tumor antigen p53 isoform X1 [K04451]
  CDKN1A (101543917): cyclin-dependent kinase inhibitor 1 [K06625]
  CDK6 (101556590): cyclin-dependent kinase 6 [K02091; EC 2.7.11.22]
  RB1 (101548470): retinoblastoma-associated protein [K06618]
  E2F1 (101555654): transcription factor E2F1 [K17454]
  E2F2 (101544935): transcription factor E2F2 [K09389]
  CDH1 (101547461): cadherin-1 [K05689]
  GADD45B (101542690): growth arrest and DNA damage-inducible protein GADD45 beta [K04402]
  GADD45G (101549691): growth arrest and DNA damage-inducible protein GADD45 gamma [K04402]
  GADD45A (101552620): growth arrest and DNA damage-inducible protein GADD45 alpha isoform X1 [K04402]
  BAX (101540951): apoptosis regulator BAX isoform X1 [K02159]
  BAK1 (101538133): bcl-2 homologous antagonist/killer [K14021]
  DDB2 (101555848): DNA damage-binding protein 2 [K10140]
  POLK (101539964): DNA polymerase kappa [K03511; EC 2.7.7.7]
  MITF (101550863): microphthalmia-associated transcription factor isoform X1 [K09455]

## Compounds on the reference map, across all species
Phosphatidylinositol-3,4,5-trisphosphate

This pathway is Melanoma - Sorex araneus (European shrew).
KEGG pathway sara05218
Class: Human Diseases > Cancer: specific types

Melanoma is a form of skin cancer that has a poor prognosis and which is on the rise in Western populations. Melanoma arises from the malignant transformation of pigment-producing cells, melanocytes. The only known environmental risk factor is exposure to ultraviolet (UV) light and in people with fair skin the risk is greatly increased. Melanoma pathogenesis is also driven by genetic factors. Oncogenic NRAS mutations activate both effector pathways Raf-MEK-ERK and PI3K-Akt. The Raf-MEK-ERK pathway may also be activated via mutations in the BRAF gene. The PI3K-Akt pathway may be activated through loss or mutation of the inhibitory tumor suppressor gene PTEN. These mutations arise early during melanoma pathogenesis and are preserved throughout tumor progression. Melanoma development has been shown to be strongly associated with inactivation of the p16INK4a/cyclin dependent kinases 4 and 6/retinoblastoma protein (p16INK4a/CDK4,6/pRb) and p14ARF/human double minute 2/p53 (p14ARF/HMD2/p53) tumor suppressor pathways. MITF and TP53 are implicated in further melanoma progression.

## Related pathways
  MAPK signaling pathway; Cell cycle; p53 signaling pathway; PI3K-Akt signaling pathway; Adherens junction; Melanogenesis
